Chloroalkane and chloroalkene degradation - Mycobacterium avium 104
KEGG pathway mav00625
Organism: Mycobacterium avium 104 (Prokaryotes > Bacteria > Actinomycetota > Mycobacterium)
Derived from the reference map by orthology, which does not show that the pathway is active here.
Class: Metabolism > Xenobiotics biodegradation and metabolism

Reactions:
  1,2-Dichloroethane => 2-Chloroethanol. 1,2-Dichloroethane + H2O <=> 2-Chloroethanol + Hydrochloric acid (R05284, EC 3.8.1.5). Catalysed by haloalkane dehalogenase: MAV_0357, MAV_2130.
  Chloroacetaldehyde => Chloroacetic acid. Chloroacetaldehyde + NAD+ + H2O <=> Chloroacetic acid + NADH + H+ (R05286, EC 1.2.1.3). Catalysed by aldehyde dehydrogenase (NAD+): MAV_0713, MAV_0944, MAV_1275, MAV_1340, MAV_1643, MAV_1825, MAV_1922, MAV_1944, MAV_2564, MAV_2647, MAV_4946, MAV_5095, MAV_5147, MAV_5202.
  Chloroacetic acid => Glycolate. Chloroacetic acid + H2O <=> Glycolate + Hydrochloric acid (R05287, EC 3.8.1.2). Catalysed by 2-haloacid dehalogenase: dehII (MAV_2690).
  trans-1,3-Dichloropropene => trans-3-Chloro-2-propene-1-ol. trans-1,3-Dichloropropene + H2O <=> trans-3-Chloro-2-propene-1-ol + Hydrochloric acid (R05367, EC 3.8.1.5). Catalysed by haloalkane dehalogenase: MAV_0357, MAV_2130.
  trans-3-Chloro-2-propene-1-ol => trans-3-Chloroallyl aldehyde. trans-3-Chloro-2-propene-1-ol + NAD+ <=> trans-3-Chloroallyl aldehyde + NADH + H+ (R05233, EC 1.1.1.1). Catalysed by S-(hydroxymethyl)glutathione dehydrogenase / alcohol dehydrogenase: MAV_0705; alcohol dehydrogenase, propanol-preferring: MAV_2857.
  trans-3-Chloroallyl aldehyde => trans-3-Chloroacrylic acid. trans-3-Chloroallyl aldehyde + H2O <=> trans-3-Chloroacrylic acid + 2 H+ (R05237, EC 1.2.1.3). Catalysed by aldehyde dehydrogenase (NAD+): MAV_0713, MAV_0944, MAV_1275, MAV_1340, MAV_1643, MAV_1825, MAV_1922, MAV_1944, MAV_2564, MAV_2647, MAV_4946, MAV_5095, MAV_5147, MAV_5202.
  cis-1,3-Dichloropropene => cis-3-Chloro-2-propene-1-ol. cis-1,3-Dichloropropene + H2O <=> cis-3-Chloro-2-propene-1-ol + Hydrochloric acid (R05368, EC 3.8.1.5). Catalysed by haloalkane dehalogenase: MAV_0357, MAV_2130.
  cis-3-Chloro-2-propene-1-ol => cis-3-Chloroallyl aldehyde. cis-3-Chloro-2-propene-1-ol + NAD+ <=> cis-3-Chloroallyl aldehyde + NADH + H+ (R05234, EC 1.1.1.1). Catalysed by S-(hydroxymethyl)glutathione dehydrogenase / alcohol dehydrogenase: MAV_0705; alcohol dehydrogenase, propanol-preferring: MAV_2857.
  cis-3-Chloroallyl aldehyde => cis-3-Chloroacrylic acid. cis-3-Chloroallyl aldehyde + H2O <=> cis-3-Chloroacrylic acid + 2 H+ (R05238, EC 1.2.1.3). Catalysed by aldehyde dehydrogenase (NAD+): MAV_0713, MAV_0944, MAV_1275, MAV_1340, MAV_1643, MAV_1825, MAV_1922, MAV_1944, MAV_2564, MAV_2647, MAV_4946, MAV_5095, MAV_5147, MAV_5202.
